Carbohydrate-active enzymes of one genome, by CAZy family (locus or protein name [GenBank protein]).
Glycoside Hydrolases (GH) in 39 proteins; GlycosylTransferases (GT) in 57 proteins; Carbohydrate Esterases (CE) in 6 proteins; Carbohydrate-Binding Modules (CBM) in 7 proteins

GH1
  NL528_05180 [WMT75807.1]
  NL528_04120 [WMT75614.1]
GH3
  NL528_33315 [WMT72833.1]
  NL528_02465 [WMT75315.1]
  NL528_24985 (NagZ) [WMT71351.1]
GH13
  NL528_44385 [WMT74816.1]
  NL528_44390 [WMT74817.1]
  NL528_35755 [WMT73277.1]
  NL528_35780 (TreY) [WMT73282.1]
  NL528_35760 (TreS) [WMT73278.1]
GH15
  NL528_35745 [WMT73275.1]
GH16
  NL528_33635 [WMT72890.1]
  NL528_33670 [WMT72897.1]
  NL528_05185 [WMT75808.1]
  NL528_33580 [WMT72879.1]
GH17
  NL528_04115 [WMT75613.1]
  NL528_22960 [WMT70975.1]
GH17+GT2
  NL528_22950 [WMT70973.1]
GH23
  NL528_35255 [WMT73185.1]
  NL528_28405 [WMT71978.1]
  NL528_26830 [WMT71693.1]
  NL528_25085 [WMT71369.1]
  NL528_26530 [WMT71639.1]
GH77
  NL528_35750 (MalQ) [WMT73276.1]
GH79
  NL528_17455 [WMT78022.1]
GH102
  NL528_01060 [WMT75062.1]
GH103
  NL528_21230 [WMT78709.1]
  NL528_35425 [WMT79189.1]
  NL528_06305 [WMT75994.1]
  NL528_38755 [WMT73807.1]
  NL528_40550 [WMT74125.1]
  NL528_24430 [WMT71246.1]
  NL528_12625 [WMT77131.1]
GH176
  NL528_15245 [WMT77625.1]
GHnc
  NL528_29970 [WMT72253.1]
  NL528_09615 [WMT76594.1]
GT2
  NL528_31775 [WMT79149.1]
  NL528_22160 [WMT78881.1]
  NL528_29710 [WMT79129.1]
  NL528_33695 [WMT72902.1]
  NL528_09620 [WMT76595.1]
  NL528_33590 [WMT72881.1]
  NL528_24210 [WMT71202.1]
  NL528_33600 [WMT72883.1]
  NL528_05840 [WMT75923.1]
  NL528_33630 [WMT72889.1]
  NL528_33645 (fragment) [WMT72892.1]
  NL528_41265 [WMT74260.1]
  NL528_03205 [WMT75445.1]
  NL528_31565 [WMT72540.1]
  NL528_30585 [WMT72364.1]
  NL528_09905 [WMT76648.1]
  NL528_03020 [WMT75412.1]
  NL528_12815 [WMT77166.1]
GT2+CEnc
  NL528_33595 [WMT72882.1]
GT4
  NL528_31210 [WMT79147.1]
  NL528_15235 [WMT77623.1]
  NL528_34060 (fragment) [WMT72967.1]
  NL528_31545 (fragment) [WMT72536.1]
  NL528_35185 [WMT73171.1]
  NL528_33960 [WMT72948.1]
  NL528_34055 (fragment) [WMT72966.1]
  NL528_31015 [WMT72442.1]
  NL528_33615 [WMT72886.1]
  NL528_31720 [WMT72569.1]
  NL528_33965 [WMT72949.1]
  NL528_26085 [WMT71560.1]
GT5
  NL528_15275 (GlgA) [WMT77628.1]
GT9
  NL528_31200 (WaaF) [WMT72474.1]
GT14
  NL528_33655 [WMT72894.1]
GT19
  NL528_25510 (LpxB) [WMT71452.1]
GT20
  NL528_02850 [WMT75387.1]
GT25
  NL528_33675 [WMT72898.1]
GT26
  NL528_09580 [WMT76587.1]
GT28
  NL528_34985 (MurG) [WMT73135.1]
GT30
  NL528_09985 [WMT76662.1]
GT32
  NL528_02010 [WMT75231.1]
GT35
  NL528_42085 [WMT74409.1]
GT39
  NL528_12365 [WMT77081.1]
GT41
  NL528_04950 [WMT75763.1]
  NL528_04940 [WMT75761.1]
GT51
  NL528_20925 [WMT78650.1]
  NL528_22140 (PbpC) [WMT78877.1]
  NL528_44335 [WMT79308.1]
  NL528_16910 [WMT77923.1]
  NL528_44115 (MtgA) [WMT74767.1]
GT119
  NL528_34990 (FtsW) [WMT73136.1]
GT121
  NL528_31185 [WMT79146.1]
GTnc
  NL528_31170 [WMT72470.1]
  NL528_09640 [WMT76599.1]
  NL528_13110 [WMT77223.1]
  NL528_33680 [WMT72899.1]
CE4
  NL528_20335 [WMT78540.1]
  NL528_01575 [WMT75158.1]
  NL528_14570 (PuuE) [WMT77494.1]
CE9
  NL528_46450 (NagA) [WMT79495.1]
CE11
  NL528_34945 (LpxC) [WMT73129.1]
CBM48+GH13
  NL528_35775 (TreZ) [WMT73281.1]
  NL528_35765 (GlgB) [WMT73279.1]
  NL528_35770 (GlgX) [WMT73280.1]
CBM50
  NL528_32430 [WMT72687.1]
  NL528_03485 [WMT75496.1]
CBM50+CBM50
  NL528_24495 [WMT71258.1]
CBMnc
  NL528_26410 [WMT71618.1]

Name of this entry: Bradyrhizobium sp. Ash2021.